Organism: Ascodesmis nigricans. Proteins placed by automatic annotation (unreviewed entries).

Other members. Genes: EX30DRAFT_370150 (A0A4S2N2D3)

Pathway: 7,8-dihydroneopterin triphosphate biosynthesis (cofactor biosynthesis) in Ascodesmis nigricans.
